Carbohydrate-active enzymes of one genome, by CAZy family (locus or protein name [GenBank protein]).
Glycoside Hydrolases (GH) in 18 proteins; GlycosylTransferases (GT) in 21 proteins; Polysaccharide Lyases (PL) in 1 proteins; Carbohydrate Esterases (CE) in 3 proteins; Carbohydrate-Binding Modules (CBM) in 4 proteins

GH3
  FR838_12980 (NagZ) [QEA25447.1]
GH23
  FR838_16775 [QEA26080.1]
  FR838_05815 [QEA24208.1]
  FR838_05835 [QEA26550.1]
  FR838_11420 [QEA25163.1]
  FR838_07795 [QEA24550.1]
GH23+CBM50+CBM50+CBM50+CBM50+CBM50+CBM50+CBM50+CBM50
  FR838_15890 [QEA25938.1]
GH24
  FR838_03075 [QEA23722.1]
GH25
  FR838_11475 [QEA25174.1]
GH103
  FR838_04380 (MltB) [QEA23952.1]
  FR838_10480 [QEA26611.1]
GH108
  FR838_16820 [QEA26086.1]
  FR838_18460 [QEA26372.1]
  FR838_17240 [QEA26157.1]
GHnc
  FR838_19275 (fragment) [QEA26789.1]
  FR838_05350 (MltG) [QEA24122.1]
  FR838_04385 [QEA23953.1]
GT2
  FR838_05140 [QEA24089.1]
  FR838_10800 [QEA25063.1]
  FR838_07350 [QEA24476.1]
  FR838_03555 (PgaC) [QEA23806.1]
  FR838_15305 (PgaC) [QEA25835.1]
  FR838_10795 [QEA25062.1]
  FR838_17340 [QEA26174.1]
GT4
  FR838_07360 [QEA24478.1]
  FR838_12990 [QEA26640.1]
  FR838_12665 [QEA25388.1]
GT19
  FR838_00835 [QEA23338.1]
GT20
  FR838_14505 (fragment) [QEA26666.1]
GT28
  FR838_09605 (MurG) [QEA24860.1]
GT30
  FR838_09490 [QEA24837.1]
GT51
  FR838_15535 (MtgA) [QEA25874.1]
  FR838_08695 (PonA) [QEA24705.1]
  FR838_04205 (MrcB) [QEA23918.1]
GT119
  FR838_04375 (RodA) [QEA23951.1]
  FR838_11710 (FtsW) [QEA25218.1]
GTnc
  FR838_10750 [QEA25053.1]
  FR838_10785 (fragment) [QEA25060.1]
PL42
  FR838_18375 [QEA26355.1]
CE4
  FR838_09675 (PuuE) [QEA24872.1]
CE4+GH153
  FR838_15300 (PgaB) [QEA25834.1]
CE11
  FR838_09575 [QEA24854.1]
CBM50
  FR838_14590 (LysM) [QEA25719.1]
  FR838_11355 [QEA25155.1]
  FR838_04865 [QEA24037.1]

Name of this entry: Acinetobacter pittii C54.